FAD biosynthesis in Pardalotus punctatus

Class: Cofactor biosynthesis. Proteins placed by automatic annotation (unreviewed entries).

Sub-pathway: FAD from FMN
Step 1 of 1: FAD synthase (EC 2.7.7.2). Genes: Flad1 (PARPUN_R05137, A0A7L3HUW7)
  FMN + ATP + H(+) = FAD + diphosphate [RHEA:17237]
